Organism: Bacillus fungorum. Proteins placed by automatic annotation (unreviewed entries).

Sub-pathway: FMN from riboflavin (ATP route)
Step 1 of 1: riboflavin kinase (EC 2.7.1.26); FAD synthase (EC 2.7.7.2). Genes: CO726_03435 (A0A2G6QI15)
  riboflavin + ATP = FMN + ADP + H(+) [RHEA:14357]
  FMN + ATP + H(+) = FAD + diphosphate [RHEA:17237]

Pathway: FMN biosynthesis (cofactor biosynthesis) in Bacillus fungorum.
